# Ubr2
Organism: Rattus norvegicus (translated from human by orthology)
Evidence: text mining, prediction, high-throughput screens or automatic expansion of pathway diagrams; not curated as such by hand
Identifier: A0A8I5YBG5

Text-mined or predicted regulation:
1. Transcription factors without a cited paper, each regulates transcription of Ubr2: A0A8I5ZMQ8, Egr1, Ets1, Fos, Foxa1, Gata3, Hnf4a, Mitf, Spi1, Tfap2c, Zfp263 [PAZAR, DoRothEA confidence D]; A6IYS9 [HOCOMOCO, ReMap, DoRothEA confidence C]; Foxp1 [JASPAR, PAZAR, DoRothEA confidence C]; Irf2 [ARACNe-GTEx, ReMap, DoRothEA confidence C]; Six5 [ENCODE-proximal]; Snapc4 [ReMap, DoRothEA confidence D]